L-homocysteine biosynthesis in Rhodoplanes elegans

Class: Amino-acid biosynthesis. Proteins placed by automatic annotation (unreviewed entries).

Sub-pathway: L-homocysteine from S-adenosyl-L-homocysteine
Step 1 of 1: adenosylhomocysteinase (EC 3.13.2.1). Genes: ahcY (CH338_20685, A0A327K9K7)
  S-adenosyl-L-homocysteine + H2O = L-homocysteine + adenosine [RHEA:21708]
